# Vmp1
Organism: Mus musculus (translated from human by orthology)
Identifier: Q99KU0
Protein name: Vacuole membrane protein 1

Regulation collected from pathway and interaction resources:
1. Signalling regulators without a cited paper, each activates Vmp1: Atg13, Pigu, Tp53inp2 [KEGG]
2. Foxa1 (Hepatocyte nuclear factor 3-alpha) regulates transcription of Vmp1 [PAZAR, ReMap, DoRothEA confidence B; PMID 21572391]
3. Foxo3 (Forkhead box protein O3) represses transcription of Vmp1 [GOA; PMID 20371612]
4. Foxp3 (Forkhead box protein P3) regulates transcription of Vmp1 [HTRIdb; PMID 20554955]
5. Gli3 (Transcription activator GLI3) induces transcription of Vmp1 [ExTRI, TRRUST, DoRothEA confidence D; PMID 22535956]
6. Hif1a (Hypoxia-inducible factor 1-alpha) induces transcription of Vmp1 [GOA; PMID 24983504]
7. Ppara (Peroxisome proliferator-activated receptor alpha) represses transcription of Vmp1 [GOA; PMID 21636785]
8. Stat1 regulates transcription of Vmp1 [PAZAR, ReMap, DoRothEA confidence B; PMID 17558387]
9. Transcription factors without a cited paper, each regulates transcription of Vmp1: E2f1 [PAZAR, ReMap, RegNetwork, TRED, DoRothEA confidence A]
10. Binding partners, no direction known: Ergic3 [HINT, HuRI, IntAct; PMID 33961781, 32296183]